MapMan bin: RNA processing > RNA modification > pseudouridylation > tRNA pseudouridine synthase (TruD)
Species: Davidia involucrata
Database: MapMan bin assignment (PLAZA 5.0)
Identifier: 16.5.3.3
Parent bin: RNA processing > RNA modification > pseudouridylation

Genes assigned to this bin (2):
- Dinv13659
- Dinv13660
